Organism: Mus musculus (translated from human by orthology)
Evidence: text mining, prediction, high-throughput screens or automatic expansion of pathway diagrams; not curated as such by hand

Text-mined or predicted regulation:
Transcription factors without a cited paper, each regulates transcription of [this gene product]: Bcl11a, Ebf1, Irf4, Pax5, Spi1 [ENCODE-distal]; Brca1, Ets1, Yy1, Zbtb33 [ENCODE-proximal]

Target: Tmem79
Identifier: Q9D709
Protein name: Transmembrane protein 79